(S)-allantoin degradation in Marinobacterium aestuarii

Class: Nitrogen metabolism. Proteins placed by automatic annotation (unreviewed entries).

Sub-pathway: (S)-ureidoglycolate from allantoate (aminidohydrolase route)
Step 1 of 1: allantoicase (EC 3.5.3.4). Genes: alc (A8C75_21185, A0A1A9F5Y6)
  allantoate + H2O = (S)-ureidoglycolate + urea [RHEA:11016]

Not placed at a step:
Member: ureidoglycolate lyase (EC 4.3.2.3). Genes: allA (A8C75_21190, A0A1A9F3T4)
  (S)-ureidoglycolate = urea + glyoxylate [RHEA:11304]
